2-dehydro-3-deoxy-D-gluconate degradation in Escherichia coli O83:H1 str. NRG 857C

Class: Carbohydrate acid metabolism. Proteins placed by automatic annotation (unreviewed entries).

Sub-pathway: D-glyceraldehyde 3-phosphate and pyruvate from 2-dehydro-3-deoxy-D-gluconate
Step 2 of 2: 2-dehydro-3-deoxy-phosphogluconate aldolase (EC 4.1.2.14); 2-dehydro-3-deoxy-phosphogluconate/2-dehydro-3-deoxy-6-phosphogalactonate aldolase (EC 4.1.2.55); (4S)-4-hydroxy-2-oxoglutarate aldolase (EC 4.1.3.42). Genes: NRG857_09270 (A0A0H3EJY1)
  2-dehydro-3-deoxy-6-phospho-D-gluconate = D-glyceraldehyde 3-phosphate + pyruvate [RHEA:17089]
  (4S)-4-hydroxy-2-oxoglutarate = glyoxylate + pyruvate [RHEA:35639]
